Galactose metabolism - Ningiella algicola
KEGG pathway nix00052
Organism: Ningiella algicola (Prokaryotes > Bacteria > other Gammaproteobacteria > Ningiella)
Projected from a reference pathway through KEGG orthologs, so not all of it need apply to this organism.
Only part of this genome's gene assignments is listed here.
Class: Metabolism > Carbohydrate metabolism

[Reactions]
* D-Glucose 1-phosphate <=> alpha-D-Glucose 6-phosphate (R00959, EC 5.4.2.2). Catalysed by phosphoglucomutase: pgm (PN836_002095).
